MapMan bin: Coenzyme metabolism > tetrahydrofolate metabolism > dihydrofolate synthetase
Species: Spirodela polyrhiza
Database: MapMan bin assignment (PLAZA 5.0)
Identifier: 7.5.4
Parent bin: Coenzyme metabolism > tetrahydrofolate metabolism

Genes assigned to this bin (1):
- Spipo14G0021500
